Fatty acid biosynthesis in Brevibacillus antibioticus

Class: Lipid metabolism. Proteins placed by automatic annotation (unreviewed entries).

Member: beta-ketoacyl-[acyl-carrier-protein] synthase III (EC 2.3.1.180); branched-chain beta-ketoacyl-[acyl-carrier-protein] synthase (EC 2.3.1.300). Genes: fabH (E8L90_13745, A0A4V5TIS6), fabH (E8L90_05210, A0A4V5TLB7)
  malonyl-[ACP] + acetyl-CoA + H(+) = 3-oxobutanoyl-[ACP] + CO2 + CoA [RHEA:12080]
  2-methylpropanoyl-CoA + malonyl-[ACP] + H(+) = 4-methyl-3-oxopentanoyl-[ACP] + CO2 + CoA [RHEA:42268]
  3-methylbutanoyl-CoA + malonyl-[ACP] + H(+) = 5-methyl-3-oxohexanoyl-[ACP] + CO2 + CoA [RHEA:42272]
  (2S)-2-methylbutanoyl-CoA + malonyl-[ACP] + H(+) = (4S)-4-methyl-3-oxohexanoyl-[ACP] + CO2 + CoA [RHEA:42276]
Member: 3-oxoacyl-[acyl-carrier-protein] reductase (EC 1.1.1.100). Genes: fabG (E8L90_05220, A0A4U2Y491)
  a (3R)-hydroxyacyl-[ACP] + NADP(+) = a 3-oxoacyl-[ACP] + NADPH + H(+) [RHEA:17397]
Member: beta-ketoacyl-[acyl-carrier-protein] synthase I (EC 2.3.1.41); beta-ketoacyl-[acyl-carrier-protein] synthase II (EC 2.3.1.179). Genes: fabF (E8L90_01335, A0A4U2Y1H9), fabF (E8L90_05230, A0A4U2Y380)
  a fatty acyl-[ACP] + malonyl-[ACP] + H(+) = a 3-oxoacyl-[ACP] + holo-[ACP] + CO2 [RHEA:22836]
  (9Z)-hexadecenoyl-[ACP] + malonyl-[ACP] + H(+) = 3-oxo-(11Z)-octadecenoyl-[ACP] + holo-[ACP] + CO2 [RHEA:55040]
Other members. Genes: acpP (E8L90_05225, A0A4U2Y4D6), accB (E8L90_11145, A0A4U2Y5W5), accB (E8L90_09350, A0A4V6X5V2)
